Organism: Treponema pallidum sub pallidum Sea 81-4, genome GCF_000604125.1 (Spirochaetota); 2 of 6 orthologous groups of one pathway present.

- PpsA, Phosphoenolpyruvate synthase/pyruvate phosphate dikinase (COG0574; EC 2.7.9.1;EC 2.7.9.2): TPSEA814_RS03710 (WP_012460588.1, 901 aa)
- PckG, Phosphoenolpyruvate carboxykinase, GTP-dependent (COG1274; EC 4.1.1.32): TPSEA814_RS00615 (WP_010881571.1, 618 aa)
Not found in this genome: PckA (COG1866), Fbp (COG0158), FbpC (COG3855), SuhB (COG0483)

Pathway or system: Gluconeogenesis.
